# Vitamin B6 metabolism - Methylosinus sporium
KEGG pathway mspr00750
Organism: Methylosinus sporium (Prokaryotes > Bacteria > Alphaproteobacteria > Methylosinus)
The steps and any description are KEGG's general ones. This genome's genes are matched to them by orthology.
Only part of this genome's gene assignments is listed here.
Class: Metabolism > Metabolism of cofactors and vitamins

Reactions
- O-Phospho-4-hydroxy-L-threonine => 2-Amino-3-oxo-4-phosphonooxybutyrate. O-Phospho-4-hydroxy-L-threonine + NAD+ <=> 2-Amino-3-oxo-4-phosphonooxybutyrate + NADH + H+ (R05681, EC 1.1.1.262). Catalysed by 4-hydroxythreonine-4-phosphate dehydrogenase: pdxA (MSP5_003731).
- 2-Amino-3-oxo-4-phosphonooxybutyrate => 3-Amino-2-oxopropyl phosphate. 2-Amino-3-oxo-4-phosphonooxybutyrate <=> 3-Amino-2-oxopropyl phosphate + CO2 (R07406, EC 1.1.1.262). Catalysed by 4-hydroxythreonine-4-phosphate dehydrogenase: pdxA.
- Pyridoxine phosphate => Pyridoxal phosphate. Pyridoxine phosphate + Oxygen <=> Hydrogen peroxide + Pyridoxal phosphate (R00278, EC 1.4.3.5). Catalysed by pyridoxamine 5'-phosphate oxidase: pdxH (MSP5_002434).
- O-Phospho-4-hydroxy-L-threonine => 4-Hydroxy-L-threonine. O-Phospho-4-hydroxy-L-threonine + H2O <=> 4-Hydroxy-L-threonine + Orthophosphate (R05086, EC 4.2.3.1). Catalysed by threonine synthase: thrC (MSP5_002232).
- Pyridoxine <=> Pyridoxal. Pyridoxine + Oxygen <=> Pyridoxal + Hydrogen peroxide (R01711, EC 1.4.3.5). Catalysed by pyridoxamine 5'-phosphate oxidase: pdxH.
- Pyridoxamine phosphate => Pyridoxal phosphate. Pyridoxamine phosphate + H2O + Oxygen <=> Pyridoxal phosphate + Ammonia + Hydrogen peroxide (R00277, EC 1.4.3.5). Catalysed by pyridoxamine 5'-phosphate oxidase: pdxH.
- Pyridoxamine <=> Pyridoxal. Pyridoxamine + H2O + Oxygen <=> Pyridoxal + Ammonia + Hydrogen peroxide (R01710, EC 1.4.3.5). Catalysed by pyridoxamine 5'-phosphate oxidase: pdxH.
